O-Antigen nucleotide sugar biosynthesis - Alcaligenes parafaecalis HL2
KEGG pathway apar00541
Organism: Alcaligenes parafaecalis HL2 (Prokaryotes > Bacteria > Betaproteobacteria > Burkholderiales)
The steps and any description are KEGG's general ones. This genome's genes are matched to them by orthology.
Only part of this genome's gene assignments is listed here.
Class: Metabolism > Glycan biosynthesis and metabolism

Reactions:
- N-Acetyl-alpha-D-glucosamine 1-phosphate => UDP-N-acetyl-alpha-D-glucosamine. UTP + N-Acetyl-alpha-D-glucosamine 1-phosphate <=> Diphosphate + UDP-N-acetyl-alpha-D-glucosamine (R00416, EC 2.7.7.23). Catalysed by bifunctional UDP-N-acetylglucosamine pyrophosphorylase / glucosamine-1-phosphate N-acetyltransferase: glmU (AB1Z35_11650).
